Organism: [Actinomadura] parvosata subsp. kistnae. Proteins placed by automatic annotation (unreviewed entries).

Sub-pathway: formate from pyruvate
Step 1 of 1: formate C-acetyltransferase (EC 2.3.1.54). Genes: BKM31_18180 (A0A1U9ZYV6)
  formate + acetyl-CoA = pyruvate + CoA [RHEA:11844]

Pathway: pyruvate fermentation (fermentation) in [Actinomadura] parvosata subsp. kistnae.
